Formaldehyde degradation in Ensifer oleiphilus

Class: One-carbon metabolism. Proteins placed by automatic annotation (unreviewed entries).

Sub-pathway: formate from formaldehyde (glutathione route)
Step 1 of 3: S-(hydroxymethyl)glutathione synthase (EC 4.4.1.22). Genes: gfa (HT585_14410, A0A7Y6Q6S6)
  S-(hydroxymethyl)glutathione = glutathione + formaldehyde [RHEA:22488]
